Path2Models BMID000000141750: Histidine metabolism
Organism: gamma proteobacterium HdN1
12 reactions and 25 genes.
The model assigns no subsystems; reactions are grouped by the KEGG pathway of their KEGG reaction, so a group may be only a fragment of its pathway. Arrows are two-way because the pipeline did not curate directions.

1. L-histidine ammonia-lyase (urocanate-forming), EC 4.3.1.3
   NH4(+) + trans-urocanate <-> L-histidine zwitterion  (intracellular)
   Genes: HDN1F_24810
   KEGG R01168

2. L-histidinal:NAD+ oxidoreductase, EC 1.1.1.23
   H2O + L-histidinal + NAD(+) <-> 2 H(+) + NADH(2-) + L-histidine zwitterion  (intracellular)
   Genes: HDN1F_06430 or MetaCyc_GIWA_659_MONOMER
   KEGG R01163

3. Imidazole acetaldehyde:NAD+ oxidoreductase, EC 1.2.1.3
   2 H(+) + NADH(2-) + imidazole-4-acetate <-> imidazole-4-acetaldehyde + H2O + NAD(+)  (intracellular)
   Genes: HDN1F_26850 or HDN1F_32000
   KEGG R04065

4. L-Histidinol:NAD+ oxidoreductase, EC 1.1.1.23
   H(+) + NADH(2-) + L-histidinal <-> L-histidinol(1+) + NAD(+)  (intracellular)
   Genes: HDN1F_06430 or MetaCyc_GIWA_659_MONOMER
   KEGG R03012

5. L-Histidinol-phosphate phosphohydrolase, EC 3.1.3.15
   L-histidinol(1+) + phosphate <-> L-histidinol phosphate(1-) + H2O  (intracellular)
   Genes: MetaCyc_GIWA_741_MONOMER
   KEGG R03013

6. 5-Amino-2-oxopentanoate:2-oxoglutarate aminotransferase, EC 2.6.1.9
   3-(imidazol-4-yl)-2-oxopropyl phosphate(2-) + L-glutamate <-> L-histidinol phosphate(1-) + 2-oxoglutarate  (intracellular)
   Genes: HDN1F_06440 or HDN1F_10270 or MetaCyc_GIWA_660_MONOMER or MetaCyc_GIWA_1053_MONOMER
   KEGG R03243

7. 1-(5-phospho-D-ribosyl)-ATP:diphosphate phospho-alpha-D-ribosyl-transferase, EC 2.4.2.17
   ATP + 5-phosphoribosyl diphosphate <-> diphosphate(3-) + 1-(5-phospho-D-ribosyl)-ATP  (intracellular)
   Genes: HDN1F_06420 or HDN1F_21190 or MetaCyc_GIWA_2164_MONOMER or MetaCyc_GIWA_658_MONOMER
   KEGG R01071

8. Phosphoribosyl-ATP pyrophosphohydrolase, EC 3.6.1.31
   H(+) + diphosphate(3-) + 1-(5-phosphoribosyl)-5'-AMP <-> 1-(5-phospho-D-ribosyl)-ATP + H2O  (intracellular)
   Genes: HDN1F_23510 or MetaCyc_GIWA_2398_MONOMER or MetaCyc_GIWA_2406_MONOMER
   KEGG R04035

9. D-erythro-1-(Imidazol-4-yl)glycerol 3-phosphate hydro-lyase, EC 4.2.1.19
   3-(imidazol-4-yl)-2-oxopropyl phosphate(2-) + H2O <-> D-erythro-1-(imidazol-4-yl)glycerol 3-phosphate(2-)  (intracellular)
   Genes: HDN1F_07240 or MetaCyc_GIWA_741_MONOMER
   KEGG R03457

10. R04558, EC 2.4.2.-, 4.1.3.-
   H(+) + D-erythro-1-(imidazol-4-yl)glycerol 3-phosphate(2-) + 5-amino-1-(5-phospho-D-ribosyl)imidazole-4-carboxamide(2-) + L-glutamate <-> 5-[(5-phospho-1-deoxy-D-ribulos-1-ylimino)methylamino]-1-(5-phospho-D-ribosyl)imidazole-4-carboxamide + L-glutamine zwitterion  (intracellular)
   Genes: HDN1F_07270 or HDN1F_07250 or MetaCyc_GIWA_744_MONOMER
   KEGG R04558

11. N-(5'-Phospho-D-ribosylformimino)-5-amino-1- (5''-phospho-D-ribosyl)-4-imidazolecarboxamide ketol-isomerase, EC 5.3.1.16
   1-(5-phospho-D-ribosyl)-5-[(5-phospho-D-ribosylamino)methylideneamino]imidazole-4-carboxamide(4-) <-> 5-[(5-phospho-1-deoxy-D-ribulos-1-ylimino)methylamino]-1-(5-phospho-D-ribosyl)imidazole-4-carboxamide  (intracellular)
   Genes: HDN1F_07260 or MetaCyc_GIWA_743_MONOMER
   KEGG R04640

12. 1-(5-phospho-D-ribosyl)-AMP 1,6-hydrolase, EC 3.5.4.19
   1-(5-phospho-D-ribosyl)-5-[(5-phospho-D-ribosylamino)methylideneamino]imidazole-4-carboxamide(4-) <-> 1-(5-phosphoribosyl)-5'-AMP + H2O  (intracellular)
   Genes: HDN1F_16860 or MetaCyc_GIWA_1729_MONOMER
   KEGG R04037